MapMan bin: Protein modification > cysteine disulfide formation > endoplasmic reticulum > protein disulfide isomerase (PDI-M)
Species: Physcomitrium patens
Database: MapMan bin assignment (PLAZA 5.0)
Identifier: 18.12.1.2
Parent bin: Protein modification > cysteine disulfide formation > endoplasmic reticulum

Genes assigned to this bin (1):
- LOC112281774 (protein disulfide isomerase-like 2-3)
